# Novobiocin biosynthesis - Kaistella daneshvariae
KEGG pathway kda00401
Organism: Kaistella daneshvariae (Prokaryotes > Bacteria > Bacteroidota > Kaistella)
Projected from a reference pathway through KEGG orthologs, so not all of it need apply to this organism.
Only part of this genome's gene assignments is listed here.
Class: Metabolism > Biosynthesis of other secondary metabolites

[Reactions]
  L-Tyrosine <=> 3-(4-Hydroxyphenyl)pyruvate. L-Tyrosine + 2-Oxoglutarate <=> 3-(4-Hydroxyphenyl)pyruvate + L-Glutamate (R00734, EC 2.6.1.1, 2.6.1.9). Catalysed by aspartate aminotransferase: EIB71_06815, EIB71_09880, EIB71_10165; histidinol-phosphate aminotransferase: hisC (EIB71_00355).
  Prephenate => 3-(4-Hydroxyphenyl)pyruvate. Prephenate + NAD+ <=> 3-(4-Hydroxyphenyl)pyruvate + CO2 + NADH + H+ (R01728, EC 1.3.1.12). Catalysed by prephenate dehydrogenase: EIB71_09685.
